Myo-inositol biosynthesis in Terfezia boudieri ATCC MYA-4762

Class: Polyol metabolism. Proteins placed by automatic annotation (unreviewed entries).

Sub-pathway: myo-inositol from D-glucose 6-phosphate
Step 1 of 2: inositol-3-phosphate synthase (EC 5.5.1.4). Genes: L211DRAFT_869160 (A0A3N4LIE1)
  D-glucose 6-phosphate = 1D-myo-inositol 3-phosphate [RHEA:10716]
Step 2 of 2: inositol-phosphate phosphatase (EC 3.1.3.25). Genes: L211DRAFT_268849 (A0A3N4LPI8)
  a myo-inositol phosphate + H2O = myo-inositol + phosphate [RHEA:24056]
